Threonine and Lysine Metabolism in Geoalkalibacter subterraneus Red1
Subsystem of EMBL GEMs Geoalkalibacter subterraneus Red1, a genome-scale metabolic model of Geoalkalibacter subterraneus Red1. It holds 11 reactions and 11 genes.
The model file names no subsystems; reactions are grouped by the subsystem or pathway that their identifiers have in BiGG, VMH, KEGG or MetaCyc, so a group may be only a fragment of its pathway.

1. Aspartate kinase, EC 2.7.2.4
   L-Aspartate + ATP ⇌ 4-Phospho-L-aspartate + ADP  (cytosol)
   Genes: WP_040201029.1

2. Aspartate-semialdehyde dehydrogenase, EC 1.2.1.11
   L-Aspartate 4-semialdehyde + NADP+ + Phosphate ⇌ 4-Phospho-L-aspartate + H+ + NADPH  (cytosol)
   Genes: WP_040200802.1 or WP_040201287.1

3. Homoserine dehydrogenase (NADPH), EC 1.1.1.3
   L-Homoserine + NADP+ ⇌ L-Aspartate 4-semialdehyde + H+ + NADPH  (cytosol)
   Genes: WP_040200081.1

4. Dihydrodipicolinate synthase
   L-Aspartate 4-semialdehyde + Pyruvate → 2,3-Dihydrodipicolinate + H+ + 2 H2O  (cytosol)
   Genes: WP_040199133.1

5. Dihydrodipicolinate reductase (NADPH), EC 1.3.1.26
   2,3-Dihydrodipicolinate + H+ + NADPH → NADP+ + 2,3,4,5-Tetrahydrodipicolinate  (cytosol)
   Genes: WP_040199132.1

6. Tetrahydrodipicolinate succinylase, EC 2.3.1.117
   H2O + Succinyl-CoA + 2,3,4,5-Tetrahydrodipicolinate → CoA + N-Succinyl-2-L-amino-6-oxoheptanedioate  (cytosol)
   Genes: WP_040201473.1

7. Succinyldiaminopimelate transaminase, EC 2.6.1.17
   2-Oxoglutarate + N-Succinyl-LL-2,6-diaminoheptanedioate ⇌ L-Glutamate + N-Succinyl-2-L-amino-6-oxoheptanedioate  (cytosol)

8. Succinyl-diaminopimelate desuccinylase, EC 3.5.1.18
   H2O + N-Succinyl-LL-2,6-diaminoheptanedioate → LL-2,6-Diaminoheptanedioate + Succinate  (cytosol)
   Genes: WP_040198709.1

9. Diaminopimelate epimerase, EC 5.1.1.7
   LL-2,6-Diaminoheptanedioate ⇌ Meso-2,6-Diaminoheptanedioate  (cytosol)
   Genes: WP_040201959.1

10. Diaminopimelate decarboxylase, EC 4.1.1.20
   Meso-2,6-Diaminoheptanedioate + H+ → CO2 + L-Lysine  (cytosol)
   Genes: WP_040199134.1

11. Threonine synthase, EC 4.2.3.1
   H2O + O-Phospho-L-homoserine → Phosphate + L-Threonine  (cytosol)
   Genes: WP_040199877.1